Tricarboxylic acid cycle in Chlorella variabilis

Class: Carbohydrate metabolism. Proteins placed by automatic annotation (unreviewed entries).

Sub-pathway: succinate from succinyl-CoA (ligase route)
Step 1 of 1: succinate--CoA ligase (ADP-forming) (EC 6.2.1.5). Genes: CHLNCDRAFT_141133 (E1ZS72)
  succinate + ATP + CoA = succinyl-CoA + ADP + phosphate [RHEA:17661]

Sub-pathway: fumarate from succinate (eukaryal route)
Step 1 of 1: succinate dehydrogenase (EC 1.3.5.1). Genes: CHLNCDRAFT_22638 (E1ZE49), CHLNCDRAFT_56196 (E1ZH40)
  a quinone + succinate = fumarate + a quinol [RHEA:40523]

Not placed at a step:
Other members. Genes: CHLNCDRAFT_139908 (E1ZR65)
